Pathway: Sulfur metabolism - Verrucomicrobium sp. GAS474
KEGG pathway veg00920
Organism: Verrucomicrobium sp. GAS474 (Prokaryotes > Bacteria > Verrucomicrobiota > Verrucomicrobium)
Projected from a reference pathway through KEGG orthologs, so not all of it need apply to this organism.
Class: Metabolism > Energy metabolism

## Cysteine biosynthesis, serine => cysteine (module M00021, complete in this genome)
(1) L-Serine => O-Acetyl-L-serine. L-Serine + Acetyl-CoA <=> O-Acetyl-L-serine + CoA (R00586, EC 2.3.1.30). Catalysed by serine O-acetyltransferase: SAMN05444156_1327, SAMN05444156_2091.
(2) O-Acetyl-L-serine + Hydrogen sulfide => L-Cysteine. O-Acetyl-L-serine + Hydrogen sulfide <=> L-Cysteine + Acetate (R00897, EC 2.5.1.47). Catalysed by cysteine synthase: SAMN05444156_1745.

## Assimilatory sulfate reduction, sulfate => H2S (module M00176, partly present)
(1) Sulfate <=> Adenylyl sulfate. ATP + Sulfate <=> Diphosphate + Adenylyl sulfate (R00529, EC 2.7.7.4). Catalysed by bifunctional enzyme CysN/CysC: SAMN05444156_1914; sulfate adenylyltransferase subunit 2: SAMN05444156_1913.
(2) Adenylyl sulfate => 3'-Phosphoadenylyl sulfate. ATP + Adenylyl sulfate <=> ADP + 3'-Phosphoadenylyl sulfate (R00509, EC 2.7.1.25). Catalysed by bifunctional enzyme CysN/CysC: SAMN05444156_1914.
(3) 3'-Phosphoadenylyl sulfate => Sulfite. Thioredoxin + 3'-Phosphoadenylyl sulfate <=> Thioredoxin disulfide + Sulfite + Adenosine 3',5'-bisphosphate (R02021, EC 1.8.4.8). Catalysed by phosphoadenosine phosphosulfate reductase: SAMN05444156_1912.
(4) Sulfite <=> Hydrogen sulfide. Hydrogen sulfide + 3 NADP+ + 3 H2O <=> Sulfite + 3 NADPH + 3 H+ (R00858, EC 1.8.1.2). Catalysed by sulfite reductase (NADPH) flavoprotein alpha-component: SAMN05444156_1032, SAMN05444156_1849.

## Further reactions
* 3'-Phosphoadenylyl sulfate => Adenylyl sulfate. 3'-Phosphoadenylyl sulfate + H2O <=> Adenylyl sulfate + Orthophosphate (R00508, EC 3.1.3.7). Catalysed by bifunctional oligoribonuclease and PAP phosphatase NrnA: SAMN05444156_0728.
* Alkanesulfonate => Sulfite. Alkanesulfonate + Reduced FMN + Oxygen <=> Aldehyde + FMN + Sulfite + H2O (R07210, EC 1.14.14.5). Catalysed by alkanesulfonate monooxygenase: SAMN05444156_0034, SAMN05444156_0882, SAMN05444156_1166.
* Methanesulfonic acid => Sulfite. Methanesulfonic acid + Reduced FMN + Oxygen <=> FMN + Sulfite + H2O + Formaldehyde (R10206, EC 1.14.14.34, 1.14.14.5). Catalysed by alkanesulfonate monooxygenase: SAMN05444156_0034, SAMN05444156_0882, SAMN05444156_1166.

## Other genes on the map
* SAMN05444156_1518: sulfate transport system substrate-binding protein [K23163]
* SAMN05444156_1519: sulfate transport system substrate-binding protein [K23163]
* SAMN05444156_0272: sulfate transport system permease protein [K02046]
* SAMN05444156_0273: sulfate transport system permease protein [K02047]
* SAMN05444156_0274: sulfate transport system ATP-binding protein [K02045; EC 7.3.2.3]
* SAMN05444156_0039: sulfonate transport system substrate-binding protein [K15553]
* SAMN05444156_0881: sulfonate transport system substrate-binding protein [K15553]
* SAMN05444156_1170: sulfonate transport system substrate-binding protein [K15553]
* SAMN05444156_1171: sulfonate transport system substrate-binding protein [K15553]
* SAMN05444156_2096: ABC-type nitrate/sulfonate/bicarbonate transport system, substrate-binding protein [K15553]
* SAMN05444156_0040: sulfonate transport system permease protein [K15554]
* SAMN05444156_0041: sulfonate transport system permease protein [K15554]
* SAMN05444156_0883: sulfonate transport system permease protein [K15554]
* SAMN05444156_1167: sulfonate transport system permease protein [K15554]
* SAMN05444156_1169: sulfonate transport system permease protein [K15554]
* SAMN05444156_0042: sulfonate transport system ATP-binding protein [K15555; EC 7.6.2.14]
* SAMN05444156_0884: sulfonate transport system ATP-binding protein [K15555; EC 7.6.2.14]
* SAMN05444156_1168: sulfonate transport system ATP-binding protein [K15555; EC 7.6.2.14]
* SAMN05444156_2098: NitT/TauT family transport system ATP-binding protein [K15555; EC 7.6.2.14]

## Modules complete in this genome
* Cysteine biosynthesis, serine => cysteine (M00021)
